A KEGG organism pathway
Organism: Bombus vancouverensis nearcticus (Eukaryotes > Animals > Insects > Hymenoptera)
Projected from a reference pathway through KEGG orthologs, so not all of it need apply to this organism.

Reactions
* L-Asparaginyl-tRNA(Asn) => L-Aspartyl-tRNA(Asn). L-Asparaginyl-tRNA(Asn) + L-Glutamate + Orthophosphate + ADP <=> L-Aspartyl-tRNA(Asn) + L-Glutamine + ATP + H2O (R04212, EC 6.3.5.6). Catalysed by aspartyl-tRNA(Asn)/glutamyl-tRNA(Gln) amidotransferase subunit A: GatA (117155125); aspartyl-tRNA(Asn)/glutamyl-tRNA(Gln) amidotransferase subunit B: GatB (117153587); aspartyl-tRNA(Asn)/glutamyl-tRNA(Gln) amidotransferase subunit C: GatC (117156399).
* Glutaminyl-tRNA => L-Glutamyl-tRNA(Gln). Glutaminyl-tRNA + L-Glutamate + Orthophosphate + ADP <=> L-Glutamyl-tRNA(Gln) + L-Glutamine + ATP + H2O (R03905, EC 6.3.5.7). Catalysed by aspartyl-tRNA(Asn)/glutamyl-tRNA(Gln) amidotransferase subunit A: GatA; aspartyl-tRNA(Asn)/glutamyl-tRNA(Gln) amidotransferase subunit B: GatB; aspartyl-tRNA(Asn)/glutamyl-tRNA(Gln) amidotransferase subunit C: GatC.
* L-Proline => L-Prolyl-tRNA(Pro). ATP + L-Proline + tRNA(Pro) <=> AMP + Diphosphate + L-Prolyl-tRNA(Pro) (R03661, EC 6.1.1.15). Catalysed by bifunctional glutamyl/prolyl-tRNA synthetase: GluProRS (117160371).
* L-Glutamate => L-Glutamyl-tRNA(Glu). tRNA(Glu) + L-Glutamate + ATP <=> L-Glutamyl-tRNA(Glu) + Diphosphate + AMP (R05578, EC 6.1.1.17). Catalysed by glutamyl-tRNA synthetase: GluRS-m (117159695); bifunctional glutamyl/prolyl-tRNA synthetase: GluProRS.

Name of this pathway: Aminoacyl-tRNA biosynthesis - Bombus vancouverensis nearcticus
KEGG pathway bvan00970
Class: Genetic Information Processing > Translation
